Secondary metabolism > betaines > glycinebetaine biosynthesis > betaine-aldehyde dehydrogenase
Petunia axillaris, MapMan bin assignment (PLAZA 5.0)

Identifier: 9.3.1.2
Parent bin: Secondary metabolism > betaines > glycinebetaine biosynthesis

Genes assigned to this bin (2):
- Peaxi162Scf00017g02622
- Peaxi162Scf00689g00420
